MapMan bin: RNA processing > messenger ribonucleoparticle (mRNP) export > TREX/THO mRNP trafficking complex > regulatory mRNA export factor (SDE5)
Species: Brachypodium distachyon
Database: MapMan bin assignment (PLAZA 5.0)
Identifier: 16.10.1.5
Parent bin: RNA processing > messenger ribonucleoparticle (mRNP) export > TREX/THO mRNP trafficking complex

Genes assigned to this bin (2):
- LOC100828496 (putative nuclear RNA export factor SDE5)
- LOC100840106 (SMR domain-containing protein At5g58720)
